7-cyano-7-deazaguanine biosynthesis in Maribacter ulvicola

Class: Purine metabolism. Proteins placed by automatic annotation (unreviewed entries).

Member: 6-carboxytetrahydropterin synthase (EC 4.1.2.50). Genes: SAMN05421797_101307 (A0A1N6P766), SAMN05421797_105220 (A0A1N6XR20)
  7,8-dihydroneopterin 3'-triphosphate + H2O = 6-carboxy-5,6,7,8-tetrahydropterin + triphosphate + acetaldehyde + 2 H(+) [RHEA:27966]
Member: 7-carboxy-7-deazaguanine synthase (EC 4.3.99.3). Genes: queE (SAMN05421797_1011297, A0A1N6RJ13)
  6-carboxy-5,6,7,8-tetrahydropterin + H(+) = 7-carboxy-7-carbaguanine + NH4(+) [RHEA:27974]
